# Protein biosynthesis > ribosome biogenesis > small ribosomal subunit (SSU) > SSU processome > pre-40S ribosomal subunit nuclear assembly > MPP10 module > assembly factor (Imp3)

Organism: Zostera marina
Source: MapMan bin assignment (PLAZA 5.0)

Genes assigned to this bin (1):
- Zosma03g02230

Identifier: 17.1.3.2.1.1.1
Parent bin: Protein biosynthesis > ribosome biogenesis > small ribosomal subunit (SSU) > SSU processome > pre-40S ribosomal subunit nuclear assembly > MPP10 module
